L-phenylalanine biosynthesis in Epidermidibacterium keratini

Class: Amino-acid biosynthesis. Proteins placed by automatic annotation (unreviewed entries).

Sub-pathway: phenylpyruvate from prephenate
Step 1 of 1: prephenate dehydratase (EC 4.2.1.51). Genes: pheA (EK0264_10930, A0A7L4YNZ4)
  prephenate + H(+) = 3-phenylpyruvate + CO2 + H2O [RHEA:21648]
